ABC transporters - Fulvivirga ulvae
KEGG pathway fua02010
Organism: Fulvivirga ulvae (Prokaryotes > Bacteria > Bacteroidota > Fulvivirga)
The steps and any description are KEGG's general ones. This genome's genes are matched to them by orthology.
Class: Environmental Information Processing > Membrane transport

Interactions and regulation (reference wiring, genes placed by orthology)
  Orthophosphate is linked to the complex of pstB + pstA + pstC + LVD17_11775 [pstS] (relation type not given).
  HCO3- is linked to LVD17_11990 [cmpD] (relation type not given).
  Nitrate/Nitrite/Cyanate is linked to the complex of LVD17_11995 [nrtD] + LVD17_11985 [nrtB] + LVD17_11980 [nrtA] (relation type not given).
  Molybdate is linked to the complex of LVD17_24595 [modC] + modB + modA (relation type not given).
  Lipoprotein is linked to the complex of LVD17_23355 [lolD]/LVD17_25415 [lolD] + LVD17_11405 [lolC_E_F]/LVD17_16590 [lolC_E_F]/LVD17_23360 [lolC_E_F] (relation type not given).
  Lipopolysaccharide is linked to the complex of lptB + LVD17_16405 [lptG] (relation type not given).
  Heme is linked to the complex of LVD17_10850 [ccmB] + LVD17_10855 [ccmC] (relation type not given).
  Betaine/Choline/L-Proline is linked to the complex of LVD17_09620 [opuA] + LVD17_09575 [opuC] (relation type not given).
  Phospholipid is linked to the complex of LVD17_12690 [mlaF]/LVD17_24180 [mlaF]/LVD17_27495 [mlaF] + LVD17_12695 [mlaE]/LVD17_24185 [mlaE]/LVD17_27490 [mlaE] + LVD17_12680 [mlaD] group (LVD17_12680 [mlaD], LVD17_12685 [mlaD], LVD17_13650 [mlaD], LVD17_24175 [mlaD]) (relation type not given).
  Zinc cation/Manganese/Fe2+ is linked to the complex of LVD17_20810 [troB] + LVD17_20800 [troD] + LVD17_20805 [troC] + LVD17_20815 [troA] (relation type not given).

Genes
  LVD17_11980: ABC transporter substrate-binding protein [K15576]
  LVD17_11985: ABC transporter permease [K15577]
  LVD17_11995: ABC transporter ATP-binding protein [K15579]
  LVD17_11990: ABC transporter ATP-binding protein [K11953; EC 7.3.2.-]
  modA (LVD17_24610): molybdate ABC transporter substrate-binding protein [K02020]
  modB (LVD17_24600): molybdate ABC transporter permease subunit [K02018]
  LVD17_24595: ATP-binding cassette domain-containing protein [K02017; EC 7.3.2.5]
  LVD17_09575: ABC transporter permease/substrate-binding protein [K05845]
  LVD17_09620: ABC transporter ATP-binding protein [K05847; EC 7.6.2.9]
  LVD17_12680: hypothetical protein [K02067]
  LVD17_12685: MlaD family protein [K02067]
  LVD17_13650: MlaD family protein [K02067]
  LVD17_24175: MlaD family protein [K02067]
  LVD17_12695: ABC transporter permease [K02066]
  LVD17_24185: ABC transporter permease [K02066]
  LVD17_27490: ABC transporter permease [K02066]
  LVD17_12690: ATP-binding cassette domain-containing protein [K02065]
  LVD17_24180: ATP-binding cassette domain-containing protein [K02065]
  LVD17_27495: ATP-binding cassette domain-containing protein [K02065]
  LVD17_11775: PstS family phosphate ABC transporter substrate-binding protein [K02040]
  pstC (LVD17_11770): phosphate ABC transporter permease subunit PstC [K02037]
  pstA (LVD17_11765): phosphate ABC transporter permease PstA [K02038]
  pstB (LVD17_11760): phosphate ABC transporter ATP-binding protein PstB [K02036; EC 7.3.2.1]
  LVD17_20815: zinc ABC transporter substrate-binding protein [K11707]
  LVD17_20805: metal ABC transporter permease [K11708]
  LVD17_20800: metal ABC transporter permease [K11709]
  LVD17_20810: metal ABC transporter ATP-binding protein [K11710; EC 7.2.2.5]
  LVD17_11405: FtsX-like permease family protein [K09808]
  LVD17_16590: ABC transporter permease [K09808]
  LVD17_23360: ABC transporter permease [K09808]
  LVD17_23355: ABC transporter ATP-binding protein [K09810; EC 7.6.2.-]
  LVD17_25415: ABC transporter ATP-binding protein [K09810; EC 7.6.2.-]
  LVD17_10855: cytochrome c biogenesis protein [K02195]
  LVD17_10850: heme exporter protein CcmB [K02194]
  LVD17_16405: LptF/LptG family permease [K11720]
  lptB (LVD17_08990): LPS export ABC transporter ATP-binding protein [K06861; EC 7.5.2.5]
  LVD17_19630: permease-like cell division protein FtsX [K09811]
  LVD17_18665: ATP-binding cassette domain-containing protein [K09812]
  LVD17_04635: ABC transporter ATP-binding protein/permease [K11085; EC 7.5.2.6]
  LVD17_08380: ABC transporter ATP-binding protein/permease [K18890]
